Cell cycle organisation > mitosis and meiosis > meiotic recombination > meiotic crossover > class I interference-sensitive crossover pathway > pachytene checkpoint protein (PCH2/CRC1)
Dioscorea dumetorum, MapMan bin assignment (PLAZA 5.0)

Identifier: 13.3.5.5.1.7
Parent bin: Cell cycle organisation > mitosis and meiosis > meiotic recombination > meiotic crossover > class I interference-sensitive crossover pathway

Genes assigned to this bin (2):
- DDU452G0014
- DDU739G0324
